Organism: Chitiniphilus eburneus. Proteins placed by automatic annotation (unreviewed entries).

Sub-pathway: phenylpyruvate from prephenate
Step 1 of 1: prephenate dehydratase (EC 4.2.1.51); chorismate mutase (EC 5.4.99.5). Genes: pheA (FAZ21_09515, A0A4U0PZ18)
  prephenate + H(+) = 3-phenylpyruvate + CO2 + H2O [RHEA:21648]
  chorismate = prephenate [RHEA:13897]

Pathway: L-phenylalanine biosynthesis (amino-acid biosynthesis) in Chitiniphilus eburneus.
